EMBL GEMs Flavobacterium enshiense DK69, a genome-scale metabolic model of Flavobacterium enshiense DK69: subsystems with one or two reactions
The model file names no subsystems; reactions are grouped by the subsystem or pathway that their identifiers have in BiGG, VMH, KEGG or MetaCyc, so a group may be only a fragment of its pathway.

1. 2 succinyl 6 hydroxy 2 4 cyclohexadiene 1 carboxylate synthase, EC 2.2.1.9, 2.5.1.64, 4.1.1.71
   2-Oxoglutarate + H+ + Isochorismate → 2-Succinyl-6-hydroxy-2,4-cyclohexadiene-1-carboxylate + CO2 + Pyruvate  (cytosol)
   Genes: WP_023573821.1
Subsystem: Ubiquinone and other terpenoid-quinone biosynthesis

1. 3-oxoadipyl-CoA thiolase, EC 2.3.1.174
   CoA + 3-Oxoadipyl-CoA → Acetyl-CoA + Succinyl-CoA  (cytosol)
   Genes: WP_023573583.1
Subsystem: Benzoate degradation

1. Acyl-CoA dehydrogenase (butanoyl-CoA), EC 1.3.99.2
   Crotonoyl-CoA + H+ + NADH → Butanoyl-CoA + NAD+  (cytosol)
   Genes: WP_023572160.1 or WP_023573623.1 or WP_023574483.1
2. Acyl-CoA dehydrogenase (hexanoyl-CoA), EC 1.3.1.44
   H+ + Trans-Hex-2-enoyl-CoA + NADH → Hexanoyl-CoA (n-C6:0CoA) + NAD+  (cytosol)
   Genes: WP_023574483.1
Subsystem: Fatty Acid Degradation

1. Acyl Carrier Protein Synthase, EC 3.6.1.-
   CoA + H2O → 2 H+ + Pantetheine 4'-phosphate + Adenosine 3',5'-bisphosphate  (cytosol)
   Genes: WP_023574013.1
2. Phosphopantothenate-cysteine ligase, EC 6.3.2.5
   D-4'-Phosphopantothenate + CTP + L-Cysteine → N-((R)-4-Phosphopantothenoyl)-L-cysteine + CDP + H+ + Phosphate  (cytosol)
   Genes: WP_023574903.1
Subsystem: Vitamins and Cofactor Biosynthesis

1. Acetyl-CoA synthase (propionate), EC 6.2.1.17
   ATP + CoA + Propionate (n-C3:0) → AMP + Propanoyl-CoA + Diphosphate  (cytosol)
   Genes: WP_023572485.1
Subsystem: Propanoate metabolism

1. Deoxycytidine kinase, EC 2.7.1.145, 2.7.1.213, 2.7.1.74
   ATP + Deoxycytidine → ADP + DCMP + H+  (cytosol)
   Genes: WP_023574610.1
2. Phosphoribosylaminoimidazole synthetase, EC 6.3.3.1
   ATP + 2-(Formamido)-N1-(5-phospho-D-ribosyl)acetamidine → ADP + 5-amino-1-(5-phospho-D-ribosyl)imidazole + H+ + Phosphate  (cytosol)
   Genes: WP_023573958.1
Subsystem: Nucleotides and nucleic acids

1. Adenylate kinase (d form)
   DAMP + DATP ⇌ 2 DADP  (cytosol)
   Genes: WP_023574033.1
2. Sulfate adenylyltransferase, EC 2.7.7.4
   ATP + H+ + Sulfate → Adenosine 5'-phosphosulfate + Diphosphate  (cytosol)
   Genes: WP_023572209.1 and WP_023572210.1
Subsystem: Nucleotides

1. Phosphoribosylaminoimidazole carboxylase, EC 4.1.1.21
   5-amino-1-(5-phospho-D-ribosyl)imidazole + CO2 ⇌ 5-amino-1-(5-phospho-D-ribosyl)imidazole-4-carboxylate + H+  (cytosol)
   Genes: WP_023574028.1 and WP_023574029.1
Subsystem: IMP Biosynthesis

1. Alcohol dehydrogenase Propanal, EC 1.1.1.202
   H+ + NADH + Propanal ⇌ NAD+ + 1-Propanol  (cytosol)
Subsystem: 1 2 Propanediol Catabolism

1. Allantoin transport in via proton symport
   Allantoin [extracellular space] + H+ [extracellular space] ⇌ Allantoin [cytosol] + H+ [cytosol]
2. Deoxyadenosine kinase, EC 2.7.1.76
   ATP + Deoxyadenosine → ADP + DAMP + H+  (cytosol)
   Genes: WP_023574610.1
Subsystem: Purine metabolism

1. Anthranilate synthase 2, EC 4.1.3.27
   Chorismate + Ammonium → Anthranilate + H+ + H2O + Pyruvate  (cytosol)
   Genes: WP_023572202.1 and WP_023572203.1
Subsystem: Phenylalanine, tyrosine and tryptophan biosynthesis

1. B alanine pyruvate aminotransferase, EC 2.6.1.18
   Beta-Alanine + Pyruvate ⇌ L-Alanine + Malonate semialdehyde  (cytosol)
Subsystem: beta-Alanine metabolism

1. Adenosine 5'-phosphosulfate reductase;, EC 1.8.4.10
   Adenosine 5'-phosphosulfate + Reduced thioredoxin → AMP + 2 H+ + Sulfite + Oxidized thioredoxin  (cytosol)
   Genes: WP_023572208.1
2. Sulfite reductase (NADPH2), EC 1.8.1.2
   5 H+ + 3 NADPH + Sulfite → 3 H2O + Hydrogen sulfide + 3 NADP+  (cytosol)
   Genes: WP_023572215.1 and WP_035629888.1
Subsystem: Sulfur metabolism

1. Arginase, EC 3.5.3.1
   L-Arginine + H2O → Ornithine + Urea  (cytosol)
   Genes: WP_035629729.1
Subsystem: Urea cycle/amino group metabolism

1. CHOLINE-SULFATASE-RXN, EC 3.1.6.6
   H2O + Choline sulfate → Choline + H+ + Sulfate  (cytosol)
   Genes: WP_023574986.1
Subsystem: Alternate Carbon and Nitrogen source, Amines and Polyamines Metabolism

1. Dihydroneopterin aldolase
   Dihydroneopterin → Glycolaldehyde + 2 Amino 4 hydroxy 6 hydroxymethyl 7 8 dihydropteridine  (cytosol)
   Genes: WP_023572627.1 or WP_023573397.1
Subsystem: Folate biosynthesis

1. DHORD3, EC 1.3.3.1
   (S)-Dihydroorotate + Menaquinone 6 ⇌ Orotate + Menaquinol 6  (cytosol)
   Genes: WP_023572094.1
Subsystem: UTP/CTP de novo Synthesis

1. 1,2-Dihydroxy-1,2-dihydrophenylacetyl-CoA Hydratase/Isomerase/Ketothiolase complex
   CoA + 2 H2O + 1,2-Dihydroxy-1,2-dihydrophenylacetyl-CoA → (3S)-3-Hydroxyadipyl-CoA + Acetyl-CoA + H+ + H2  (cytosol)
   Genes: WP_023573580.1 and WP_023573583.1 and WP_023573584.1
Subsystem: Phenylacetyl-CoA pathway

1. Fatty acid  CoA ligase  hexadecanoate, EC 6.2.1.3
   ATP + CoA + Hexadecanoate (n-C16:0) → AMP + Palmitoyl-CoA (n-C16:0CoA) + Diphosphate  (cytosol)
   Genes: WP_023572164.1
2. Fatty acid  CoA ligase  octadecenoate
   ATP + CoA + Octadecenoate (n-C18:1) → AMP + Octadecenoyl-CoA (n-C18:1CoA) + Diphosphate  (cytosol)
Subsystem: Fatty acid activation

1. Fatty acid synthase  n C100, EC 2.3.1.85
   3 H+ + Malonyl-CoA + 2 NADPH + Octanoate (n-C8:0) → CO2 + CoA + Decanoate (n-C10:0) + H2O + 2 NADP+  (cytosol)
2. Fatty acid synthase  n C120, EC 2.3.1.85
   Decanoate (n-C10:0) + 3 H+ + Malonyl-CoA + 2 NADPH → CO2 + CoA + Dodecanoate (n-C12:0) + H2O + 2 NADP+  (cytosol)
Subsystem: Fatty Acid Metabolism

1. Quinon:iron(III) oxidoreductase
   2 Fe3+ [extracellular space] + Ubiquinol [cytosol] → 2 Fe2+ [extracellular space] + 2 H+ [extracellular space] + Ubiquinone [cytosol]
2. NADH dehydrogenase
   3 H+ [cytosol] + NADH [cytosol] + Ubiquinone [cytosol] → NAD+ [cytosol] + 2 H+ [extracellular space] + Ubiquinol [cytosol]
   Genes: WP_023572892.1
Subsystem: Energy Metabolism

1. FORAMD, EC 3.5.1.49
   H2O + Formamide → Formate + Ammonium  (cytosol)
2. Inositol catabolic reactions  lumped
   ATP + 2-Inosose → ADP + Dihydroxyacetone phosphate + 2 H+ + Malonate semialdehyde  (cytosol)
Subsystem: Carbohydrates and related molecules

1. Glycine-cleavage complex, EC 1.4.4.2
   Glycine + H+ + Lipoylprotein → CO2 + S Aminomethyldihydrolipoylprotein  (cytosol)
Subsystem: Glycine, serine and threonine metabolism

1. Glycine cleavage complex, EC 2.1.2.10
   5,6,7,8-Tetrahydrofolate + S Aminomethyldihydrolipoylprotein → 5,10-Methylenetetrahydrofolate + Ammonium + Dihydrolipolprotein  (cytosol)
   Genes: WP_023574839.1 or (WP_023573352.1 and WP_023574839.1)
Subsystem: One carbon pool by folate

1. Beta-glucuronidase (tryptophanyl)
   H2O + Tryptophanyl-beta-D-glucuronide → D-Glucuronate + H+ + L-Tryptophan  (cytosol)
2. Glucuronosyltransferase (tryptophanyl)
   L-Tryptophan + UDP-D-glucuronate ⇌ UDP + Tryptophanyl-beta-D-glucuronide  (cytosol)
Subsystem: Galactose metabolism

1. Glycolate oxidase, EC 1.1.3.15
   Glycolate + O2 → Glyoxylate + Hydrogen peroxide  (cytosol)
   Genes: WP_023574263.1
2. Glyoxylate dehydrogenase, EC 1.2.3.5
   Glyoxylate + H2O + O2 → H+ + Hydrogen peroxide + Oxalate  (cytosol)
Subsystem: Glyoxylate and dicarboxylate metabolism

1. Glutathione peridoxase, EC 1.11.1.9
   2 Reduced glutathione + Hydrogen peroxide → Oxidized glutathione + 2 H2O  (cytosol)
   Genes: WP_023573825.1
Subsystem: Glutathione metabolism

1. HCO3 equilibration reaction, EC 4.2.1.1
   CO2 + H2O ⇌ H+ + Bicarbonate  (cytosol)
   Genes: WP_023573546.1 or WP_023574779.1 or WP_023574780.1 (can also be spontaneous)
Subsystem: Butanoate metabolism

1. Hydroxymethylglutaryl-CoA lyase, EC 4.1.3.4
   Hydroxymethylglutaryl CoA → Acetoacetate + Acetyl-CoA  (cytosol)
   Genes: WP_023572095.1
Subsystem: Terpenoid backbone biosynthesis

1. B-ketoacyl synthetase (n-C18:1)
   Acetyl-CoA + 22 H+ + 8 Malonyl-CoA + 15 NADPH → 8 CO2 + 9 CoA + 7 H2O + 15 NADP+ + Octadecenoate (n-C18:1)  (cytosol)
   Genes: WP_023572791.1 and WP_023574420.1
2. B-ketoacyl synthetase (n-C16:1)
   Acetyl-CoA + 19 H+ + 7 Malonyl-CoA + 13 NADPH → 7 CO2 + 8 CoA + 6 H2O + Hexadecenoate (n-C16:1) + 13 NADP+  (cytosol)
   Genes: WP_023572791.1 and WP_023574420.1
Subsystem: Fatty acid synthesis

1. B-ketoacyl synthetase (palmitate, n-C16:0), EC 2.3.1.85
   Acetyl-CoA + 20 H+ + 7 Malonyl-CoA + 14 NADPH → 7 CO2 + 8 CoA + 6 H2O + Hexadecanoate (n-C16:0) + 14 NADP+  (cytosol)
   Genes: WP_023572791.1 and WP_023574420.1
Subsystem: Fatty acid elongation

1. LDH D1
   D-Lactate + Menaquinone 6 → Pyruvate + Menaquinol 6  (cytosol)
Subsystem: Respiratory chain

1. NADH dehydrogenase  Menaquinone 7  no proton
   H+ + NADH + Menaquinone 7 → NAD+ + Menaquinol 7  (cytosol)
   Genes: WP_023573988.1
2. Nitrate reductase
   2 H+ [cytosol] + Nitrate [cytosol] + Menaquinol 7 [cytosol] → H2O [cytosol] + Nitrite [cytosol] + 2 H+ [extracellular space] + Menaquinone 7 [cytosol]
Subsystem: Membrane bioenergetics

1. Ammomnium proton dissociation
   H+ + Ammonia ⇌ Ammonium  (cytosol)
   Genes: none (spontaneous)
Subsystem: Other

1. Nucleoside-triphosphatase (ATP), EC 3.6.4.9
   ATP + H2O → ADP + H+ + Phosphate  (cytosol)
   Genes: WP_023572079.1 or WP_023572361.1 or WP_023574586.1
2. ATP maintenance requirement, EC 3.6.1.15, 3.6.1.3, 3.6.1.5
   ATP + H2O → ADP + H+ + Phosphate  (cytosol)
   Genes: none (spontaneous)
Subsystem: Biomass and maintenance functions

1. NTRARz
   Nitrate + Reduced thioredoxin → H2O + Nitrite + Oxidized thioredoxin  (cytosol)
   Genes: WP_023572322.1
Subsystem: Nitrite metabolism

1. Pyruvate dehydrogenase (lipoamide), EC 1.2.4.1
   H+ + Pyruvate + Lipoamide → CO2 + S-Acetyldihydrolipoamide  (cytosol)
   Genes: WP_023574723.1
2. Pyruvate dehydrogenase (dihydrolipoamide) reversible, EC 2.3.1.12
   CoA + S-Acetyldihydrolipoamide ⇌ Acetyl-CoA + Dihydrolipoamide  (cytosol)
Subsystem: Gluconeogenesis

1. Phenylacetyl-CoA oxygenase/reductase
   H2 + O2 + Phenylacetyl-CoA → 1,2-Dihydroxy-1,2-dihydrophenylacetyl-CoA  (cytosol)
Subsystem: Phenylalanine metabolism

1. Polyphosphate kinase
   ATP + Diphosphate → ADP + Inorganic triphosphate  (cytosol)
   Genes: WP_023574245.1 or WP_035629816.1
2. Polyphosphate kinase
   ATP + Phosphate → ADP + Diphosphate  (cytosol)
   Genes: WP_023574245.1 or WP_035629816.1
Subsystem: Respiration

1. Peroxidase (multiple substrates), EC 1.11.1.7
   Hydrogen peroxide + Methanol → Formaldehyde + 2 H2O  (cytosol)
   Genes: WP_023573975.1
Subsystem: Redox Metabolism

1. Raffinose hydrolyzing enzyme, EC 3.2.1.26
   H2O + Raffinose → D-Fructose + Melibiose  (cytosol)
   Genes: WP_023573762.1
Subsystem: Raffinose Metabolism

1. Succinate:fumarate antiporter
   Succinate [cytosol] + Fumarate [extracellular space] ⇌ Fumarate [cytosol] + Succinate [extracellular space]
   Genes: WP_023573800.1
Subsystem: FUM transport

1. Sucrose transport in via ABC transport
   ATP [cytosol] + H2O [cytosol] + Sucrose [extracellular space] → ADP [cytosol] + H+ [cytosol] + Phosphate [cytosol] + Sucrose [cytosol]
Subsystem: SUC transport

1. Sulfite reductase  NADPH2, EC 1.8.1.2
   4 H+ + 3 NADPH + Sulfite → 3 H2O + Hydrogen sulfide + 3 NADP+  (cytosol)
   Genes: WP_023572215.1 or WP_035629888.1
Subsystem: Phosphate and sulfur

1. Hydrogen peroxide reductase (thioredoxin), EC 1.11.1.16
   Hydrogen peroxide + Reduced thioredoxin → 2 H2O + Oxidized thioredoxin  (cytosol)
   Genes: (WP_023572134.1 and WP_023572993.1) or (WP_023572134.1 and WP_023574201.1)
Subsystem: Cofactor and Prosthetic Group Metabolism